# Citrate cycle (TCA cycle) - Clostridium scatologenes
KEGG pathway csq00020
Organism: Clostridium scatologenes (Prokaryotes > Bacteria > Clostridia > Clostridium)
Derived from the reference map by orthology, which does not show that the pathway is active here.
Class: Metabolism > Carbohydrate metabolism

The citrate cycle (TCA cycle, Krebs cycle) is an important aerobic pathway for the final steps of the oxidation of carbohydrates and fatty acids. The cycle starts with acetyl-CoA, the activated form of acetate, derived from glycolysis and pyruvate oxidation for carbohydrates and from beta oxidation of fatty acids. The two-carbon acetyl group in acetyl-CoA is transferred to the four-carbon compound of oxaloacetate to form the six-carbon compound of citrate. In a series of reactions two carbons in citrate are oxidized to CO2 and the reaction pathway supplies NADH for use in the oxidative phosphorylation and other metabolic processes. The pathway also supplies important precursor metabolites including 2-oxoglutarate. At the end of the cycle the remaining four-carbon part is transformed back to oxaloacetate. According to the genome sequence data, many organisms seem to lack genes for the full cycle, but contain genes for specific segments.

Pyruvate oxidation, pyruvate => acetyl-CoA (module M00307, complete in this genome)
1. Pyruvate + Thiamin diphosphate => 2-(alpha-Hydroxyethyl)thiamine diphosphate. Reaction R00014. No gene is listed for this step.
2. 2-(alpha-Hydroxyethyl)thiamine diphosphate + Enzyme N6-(lipoyl)lysine => [Dihydrolipoyllysine-residue acetyltransferase] S-acetyldihydrolipoyllysine + Thiamin diphosphate. Reaction R03270. No gene is listed for this step.
3. [Dihydrolipoyllysine-residue acetyltransferase] S-acetyldihydrolipoyllysine <=> Acetyl-CoA + Enzyme N6-(dihydrolipoyl)lysine. Acetyl-CoA + Enzyme N6-(dihydrolipoyl)lysine <=> CoA + [Dihydrolipoyllysine-residue acetyltransferase] S-acetyldihydrolipoyllysine (R02569, EC 2.3.1.12). Catalysed by pyruvate dehydrogenase E2 component (dihydrolipoyllysine-residue acetyltransferase): CSCA_2262, CSCA_3291.
- Alternative to steps 1-3: Pyruvate => Acetyl-CoA. Pyruvate + CoA + NAD+ <=> Acetyl-CoA + CO2 + NADH + H+ (R00209, EC 1.2.1.104). Catalysed by dihydrolipoyl dehydrogenase: CSCA_2261, CSCA_4546; pyruvate dehydrogenase E2 component (dihydrolipoyllysine-residue acetyltransferase): CSCA_2262, CSCA_3291. Alternatively: 2 Reduced ferredoxin + Acetyl-CoA + CO2 + 2 H+ <=> 2 Oxidized ferredoxin + Pyruvate + CoA (R01196, EC 1.2.7.1, 1.2.7.11). Catalysed by pyruvate ferredoxin oxidoreductase alpha subunit: CSCA_2110, CSCA_2554; pyruvate ferredoxin oxidoreductase beta subunit: CSCA_2109, CSCA_2553; pyruvate ferredoxin oxidoreductase delta subunit: CSCA_2111, CSCA_2555; pyruvate ferredoxin oxidoreductase gamma subunit: CSCA_2112, CSCA_2556; 2-oxoglutarate/2-oxoacid ferredoxin oxidoreductase subunit alpha: CSCA_1340, CSCA_2389, CSCA_4351, CSCA_5031; 2-oxoglutarate/2-oxoacid ferredoxin oxidoreductase subunit beta: CSCA_1341, CSCA_2388, CSCA_4352, CSCA_5032; pyruvate-ferredoxin/flavodoxin oxidoreductase: CSCA_1352, CSCA_3215. Alternatively: Pyruvate + CoA + Oxidized flavodoxin <=> Acetyl-CoA + CO2 + Reduced flavodoxin (R10866, EC 1.2.8.1). Catalysed by pyruvate-ferredoxin/flavodoxin oxidoreductase: CSCA_1352, CSCA_3215.
4. Enzyme N6-(dihydrolipoyl)lysine <=> Enzyme N6-(lipoyl)lysine. Enzyme N6-(dihydrolipoyl)lysine + NAD+ <=> Enzyme N6-(lipoyl)lysine + NADH + H+ (R07618, EC 1.8.1.4). Catalysed by dihydrolipoyl dehydrogenase: CSCA_2261, CSCA_4546.

Citrate cycle, first carbon oxidation, oxaloacetate => 2-oxoglutarate (module M00010, complete in this genome)
1. Oxaloacetate + Acetyl-CoA <=> Citrate. Citrate + CoA <=> Acetyl-CoA + H2O + Oxaloacetate (R00351, EC 2.3.3.3). Catalysed by citrate (Re)-synthase: CSCA_3672.
2. Citrate <=> Isocitrate. Citrate <=> cis-Aconitate + H2O (R01325, EC 4.2.1.3). Catalysed by aconitate hydratase: CSCA_4896. Then: Isocitrate <=> cis-Aconitate + H2O (R01900, EC 4.2.1.3). Catalysed by aconitate hydratase: CSCA_4896. Alternatively: Citrate <=> Isocitrate (R01324, EC 4.2.1.3). Catalysed by aconitate hydratase: CSCA_4896.
3. Isocitrate <=> 2-Oxoglutarate. Isocitrate + NAD+ <=> 2-Oxoglutarate + CO2 + NADH + H+ (R00709, EC 1.1.1.41). Catalysed by isocitrate dehydrogenase (NAD+): CSCA_3671.

Citrate cycle (TCA cycle, Krebs cycle) (module M00009, partly present)
1. Acetyl-CoA + Oxaloacetate <=> Citrate. Reaction R00351 (CSCA_3672), as in step 1 of module M00010.
2. Citrate <=> Isocitrate. Reaction R01325 (CSCA_4896), as in step 2 of module M00010. Then: Reaction R01900 (CSCA_4896), as in step 2 of module M00010. Alternatively: Reaction R01324 (CSCA_4896), as in step 2 of module M00010.
3. Isocitrate <=> 2-Oxoglutarate. Reaction R00709 (CSCA_3671), as in step 3 of module M00010.
4. 2-Oxoglutarate + Enzyme N6-(lipoyl)lysine => [Dihydrolipoyllysine-residue succinyltransferase] S-succinyldihydrolipoyllysine. Reaction R00621 then R03316 or R01700. No gene is listed for this step.
5. [Dihydrolipoyllysine-residue succinyltransferase] S-succinyldihydrolipoyllysine <=> Succinyl-CoA + Enzyme N6-(dihydrolipoyl)lysine. Reaction R02570. No gene is listed for this step.
6. Enzyme N6-(dihydrolipoyl)lysine <=> Enzyme N6-(lipoyl)lysine. Reaction R07618 (CSCA_2261, CSCA_4546), as in step 4 of module M00307.
- Alternative to steps 4-5: 2-Oxoglutarate <=> Succinyl-CoA. 2 Reduced ferredoxin + Succinyl-CoA + CO2 + 2 H+ <=> 2 Oxidized ferredoxin + 2-Oxoglutarate + CoA (R01197, EC 1.2.7.11, 1.2.7.3). Catalysed by 2-oxoglutarate/2-oxoacid ferredoxin oxidoreductase subunit alpha: CSCA_1340, CSCA_2389, CSCA_4351, CSCA_5031; 2-oxoglutarate/2-oxoacid ferredoxin oxidoreductase subunit beta: CSCA_1341, CSCA_2388, CSCA_4352, CSCA_5032; 2-oxoglutarate ferredoxin oxidoreductase subunit delta: CSCA_1339, CSCA_2390, CSCA_4350, CSCA_5030; 2-oxoglutarate ferredoxin oxidoreductase subunit gamma: CSCA_1342, CSCA_2387, CSCA_4353, CSCA_5033.
7. Succinyl-CoA <=> Succinate. Succinyl-CoA + Acetate <=> Acetyl-CoA + Succinate (R10343, EC 2.8.3.18). Catalysed by succinyl-CoA:acetate CoA-transferase: CSCA_3617, CSCA_5289.
8. Succinate <=> Fumarate. Quinone + Succinate <=> Hydroquinone + Fumarate (R02164, EC 1.3.5.1). Catalysed by succinate dehydrogenase flavoprotein subunit: CSCA_1733; succinate dehydrogenase iron-sulfur subunit: CSCA_1735.
9. Fumarate <=> (S)-Malate. (S)-Malate <=> Fumarate + H2O (R01082, EC 4.2.1.2). Catalysed by fumarate hydratase subunit alpha: CSCA_4329; fumarate hydratase subunit beta: CSCA_4330.
10. (S)-Malate => Oxaloacetate. Reaction R00342 or R00361. No gene is listed for this step.

Further reactions
- Oxaloacetate => Phosphoenolpyruvate. ATP + Oxaloacetate <=> ADP + Phosphoenolpyruvate + CO2 (R00341, EC 4.1.1.49). Catalysed by phosphoenolpyruvate carboxykinase (ATP): CSCA_3681.
- Pyruvate => Oxaloacetate. ATP + Pyruvate + HCO3- <=> ADP + Orthophosphate + Oxaloacetate (R00344, EC 6.4.1.1). Catalysed by pyruvate carboxylase: CSCA_4563.

Compounds on the reference map, across all species
Pyruvate; Acetyl-CoA; 2-Oxoglutarate; Oxaloacetate; Succinate; Thiamin diphosphate; Phosphoenolpyruvate; Succinyl-CoA; Fumarate; (S)-Malate; Citrate; Isocitrate; cis-Aconitate; 2-(alpha-Hydroxyethyl)thiamine diphosphate; Oxalosuccinate; 3-Carboxy-1-hydroxypropyl-ThPP; Enzyme N6-(lipoyl)lysine; Enzyme N6-(dihydrolipoyl)lysine; [Dihydrolipoyllysine-residue succinyltransferase] S-succinyldihydrolipoyllysine; [Dihydrolipoyllysine-residue acetyltransferase] S-acetyldihydrolipoyllysine

Modules complete in this genome
- Citrate cycle, first carbon oxidation, oxaloacetate => 2-oxoglutarate (M00010)
- Gluconeogenesis, oxaloacetate => fructose-6P (M00003)
- Pyruvate oxidation, pyruvate => acetyl-CoA (M00307)

Related pathways
- Glycolysis / Gluconeogenesis; Ascorbate and aldarate metabolism; Fatty acid biosynthesis; Fatty acid degradation; Oxidative phosphorylation; Arginine biosynthesis; Alanine, aspartate and glutamate metabolism; Valine, leucine and isoleucine degradation; Tyrosine metabolism; D-Amino acid metabolism; Glyoxylate and dicarboxylate metabolism
